Organism: Mus musculus (translated from human by orthology)
Evidence: text mining, prediction, high-throughput screens or automatic expansion of pathway diagrams; not curated as such by hand

Text-mined or predicted regulation:
Transcription factors without a cited paper, each regulates transcription of [this gene product]: Ctcf, Egr1, Ets1, Hnf4a, Mitf, Stat1, Znf263 [PAZAR, DoRothEA confidence D]; E2f4 [ARACNe-GTEx, PAZAR, DoRothEA confidence D]; Spi1 [ENCODE-proximal, PAZAR, DoRothEA confidence D]

Target: Lsm2
Identifier: O35900
Protein name: U6 snRNA-associated Sm-like protein LSm2